Organism: Nyctiprogne leucopyga. Proteins placed by automatic annotation (unreviewed entries).

Sub-pathway: GMP from XMP (L-Gln route)
Step 1 of 1: GMP synthase (glutamine-hydrolyzing) (EC 6.3.5.2). Genes: Gmps (NYCLEU_R07023, A0A7L4CKF6)
  XMP + L-glutamine + ATP + H2O = GMP + L-glutamate + AMP + diphosphate + 2 H(+) [RHEA:11680]

Pathway: GMP biosynthesis (purine metabolism) in Nyctiprogne leucopyga.
